Cysteine Metabolism in Jannaschia donghaensis CECT 7802
Subsystem of EMBL GEMs Jannaschia donghaensis CECT 7802, a genome-scale metabolic model of Jannaschia donghaensis CECT 7802. It holds 9 reactions and 15 genes.
The model file names no subsystems; reactions are grouped by the subsystem or pathway that their identifiers have in BiGG, VMH, KEGG or MetaCyc, so a group may be only a fragment of its pathway.

reaction | equation | compartment | EC | gene rule | PMID
Alanyl aminopeptidase (cys-gly) | Cys-Gly + H2O → L-Cysteine + Glycine | cytosol | 3.4.13.18 | WP_055085634.1 or WP_055085880.1 | -
Sulfate adenyltransferase | ATP + GTP + H2O + Sulfate → Adenosine 5'-phosphosulfate + GDP + Phosphate + Diphosphate | cytosol | 2.7.7.4 | WP_055085317.1 | -
Adenylyl-sulfate kinase | Adenosine 5'-phosphosulfate + ATP → ADP + H+ + 3'-Phosphoadenylyl sulfate | cytosol | 2.7.1.25 | WP_055083049.1 or WP_055083860.1 | -
Phosphoadenylyl-sulfate reductase (thioredoxin) | 3'-Phosphoadenylyl sulfate + Reduced thioredoxin → 2 H+ + Adenosine 3',5'-bisphosphate + Sulfite + Oxidized thioredoxin | cytosol | 1.8.4.8 | WP_055083108.1 or WP_055083931.1 or WP_055086887.1 | -
3',5'-bisphosphate nucleotidase | H2O + Adenosine 3',5'-bisphosphate → AMP + Phosphate | cytosol | 3.1.3.7 | WP_055083623.1 or WP_055086728.1 | -
Phosphoadenylyl-sulfate reductase (glutaredoxin) | Glutaredoxin (reduced) + 3'-Phosphoadenylyl sulfate → Glutaredoxin (oxidized) + 2 H+ + Adenosine 3',5'-bisphosphate + Sulfite | cytosol | 1.8.4.8 | WP_055083765.1 | -
Serine O-acetyltransferase | Acetyl-CoA + L-Serine ⇌ O-Acetyl-L-serine + Coenzyme A | cytosol | 2.3.1.30 | WP_055087271.1 | -
Cysteine synthase | O-Acetyl-L-serine + Hydrogen sulfide → Acetate + L-Cysteine + H+ | cytosol | 2.5.1.65 | WP_055082655.1 or WP_055086598.1 | -
O-acetyl-L-serine sulfhydrylase | O-Acetyl-L-serine + Thiosulfate → Acetate + S-Sulfo-L-cysteine | cytosol | 2.5.1.47 | WP_083481098.1 | -